A KEGG organism pathway
Organism: Aspergillus chevalieri (Eukaryotes > Fungi > Ascomycetes > Eurotiomycetes)
Projected from a reference pathway through KEGG orthologs, so not all of it need apply to this organism.
Only part of this genome's gene assignments is listed here.

Genes:
- MDL1 (ACHE_10731A): ATP-binding cassette, subfamily B (MDR/TAP), member 10 [K05657]
- ACHE_10913A: uncharacterized protein [K05658; EC 7.6.2.2]
- MDR1_1 (ACHE_11853A): GTPase-activating protein [K05658; EC 7.6.2.2]
- MDR1_2 (ACHE_20476S): GTPase-activating protein [K05658; EC 7.6.2.2]
- MDR4 (ACHE_30375A): ABC multidrug transporter mdr4 [K05658; EC 7.6.2.2]
- ACHE_50434S: uncharacterized protein [K05658; EC 7.6.2.2]
- ACHE_60009A: uncharacterized protein [K05658; EC 7.6.2.2]
- ATM1 (ACHE_10518S): ATP-binding cassette, subfamily B (MDR/TAP), member 7 [K05662]
- ACHE_21356S: uncharacterized protein [K05665; EC 7.6.2.3]
- ACHE_11357S: uncharacterized protein [K05681]
- ACHE_50473A: uncharacterized protein [K05681]
- ACHE_10693A: uncharacterized protein [K08711]
- ACHE_11656A: uncharacterized protein [K15628; EC 7.6.2.4]

Name of this pathway: ABC transporters - Aspergillus chevalieri
KEGG pathway ache02010
Class: Environmental Information Processing > Membrane transport
